AGORA2 Enterococcus caccae ATCC BAA 1240: Benzoate degradation
Organism: Enterococcus caccae ATCC BAA 1240
3 reactions and 3 genes.

reaction | equation | compartment | EC | gene rule | PMID
2HMCOXT: 4-oxalocrotonate tautomerase | 2-Hydroxymuconate <=> 4-Oxalocrotonate | cytosol | 5.3.2.6 | g.30368.CDS.254 | -
CMLDC: 4-carboxymuconolactone decarboxylase | 2-Carboxy-2,5-dihydro-5-oxofuran-2-acetate + H+ => 5-Oxo-4,5-dihydrofuran-2-acetate + CO2 | cytosol | 4.1.1.44 | g.30368.CDS.1258 | -
MUCCYCI: muconate cycloisomerase | cis,cis-Muconate + H+ <=> mucolactone | cytosol | 5.5.1.1 | g.30368.CDS.1370 | -

Genes: g.30368.CDS.254, g.30368.CDS.1258, g.30368.CDS.1370